spermine and spermidine degradation I in Penicillium italicum
Subsystem of Pitalicum (Penicillium-GEMs), a genome-scale metabolic model of Penicillium italicum. It holds 3 reactions and 3 genes.
The model file names no subsystems; reactions are grouped by the subsystem or pathway that their identifiers have in BiGG, VMH, KEGG or MetaCyc, so a group may be only a fragment of its pathway.

- H2O + N1-acetylspermine + oxygen => N1-acetylspermidine + 3-aminopropanal + hydrogen peroxide in the CCO-CYTOSOL. Polyamine oxidase, encoded by KGO71775.1.
- N1-acetylspermidine + oxygen + H2O => hydrogen peroxide + putrescine + 3-acetamidopropanal in the CCO-CYTOSOL. no name ENZRXN-15804, encoded by KGO72793.1.
- acetyl-CoA + spermidine => N1-acetylspermidine + CoA + H+ in the CCO-CYTOSOL. no name SPERMACTRAN-ENZRXN, encoded by KGO75826.1.

Genes: KGO71775.1, KGO72793.1, KGO75826.1